Steroid degradation in Dietzia cercidiphylli
Subsystem of 498199.7 (emmamglass/ProbioticsAndWomensHealth), a genome-scale metabolic model of Dietzia cercidiphylli. It holds 6 reactions and 15 genes.
The model file names no subsystems; reactions are grouped by the subsystem or pathway that their identifiers have in BiGG, VMH, KEGG or MetaCyc, so a group may be only a fragment of its pathway.
The model names genes by KEGG entries, such as diz:CT688_04165. These are probably homologs, not this organism's own genes.

- Cholesterol + O2 -> Cholestenone + H2O2 in the cytosol. Cholesterol:oxygen oxidoreductase (EC 1.1.3.6), encoded by diz:CT688_04165 or dpc:A6048_13255 or dpc:A6048_17100.
- 1,4-Androstadiene-3,17-dione + NADH + O2 + H+ -> 9alpha-Hydroxyandrosta-1,4-diene-3,17-dione + H2O + NAD in the cytosol. Androsta-1,4-Diene-3,17-Dione,Nadh:Oxygen Oxidoreductase (9Alpha-Hydroxylating) (EC 1.14.13.142), encoded by roa:Pd630_LPD02696 or dpc:A6048_03125 or psg:G655_23840 or dpc:A6048_14145 or diz:CT688_03170.
- 3-HSA + O2 + FMNH2 -> 3,4-Dihydroxy-9,10-secoandrosta-1,3,5(10)-triene-9,17-dione + H2O + FMN in the cytosol. 3-Hydroxy-9,10-Secoandrosta-1,3,5(10)-Triene-9,17-Dione,Fmnh2:Oxygen Oxidoreductase (EC 1.14.14.12), encoded by dpc:A6048_03130 or dpc:A6048_03140 or phh:AFB00_17295.
- 3,4-Dihydroxy-9,10-secoandrosta-1,3,5(10)-triene-9,17-dione + O2 -> 3-Hydroxy-5,9,17-trioxo-4,5:9,10-disecoandrosta-1(10),2-dien-4-oate + H+ in the cytosol. 3,4-Dihydroxy-9,10-Secoandrosta-1,3,5(10)-Triene-9,17-Dione:Oxygen 4,5-Oxidoreductase (Decyclizing) (EC 1.13.11.25), encoded by diz:CT688_03190.
- 3-Hydroxy-5,9,17-trioxo-4,5:9,10-disecoandrosta-1(10),2-dien-4-oate + H2O -> 3-[(3aS,4S,7aS)-7a-methyl-1,5-dioxo-octahydro-1H-inden-4-yl]propanoate + (2Z,4Z)-2-hydroxyhexa-2,4-dienoate + H+ in the cytosol. 4,5:9,10-Diseco-3-Hydroxy-5,9,17-Trioxoandrosta-1(10),2-Diene-4-Oate Hydrolase ( (2Z,4Z)-2-Hydroxyhexa-2,4-Dienoate-Forming) (EC 3.7.1.17), encoded by dpc:A6048_17575.
- 5-Androstene-3,17-dione <-> Androstenedione in the cytosol. 5-androstene-3,17-dione delta5-delta4-isomerase (EC 5.3.3.1), encoded by dpc:A6048_03300 or dpc:A6048_17485.

Genes: diz:CT688_04165, dpc:A6048_13255, dpc:A6048_17100, roa:Pd630_LPD02696, dpc:A6048_03125, psg:G655_23840, dpc:A6048_14145, diz:CT688_03170, dpc:A6048_03130, dpc:A6048_03140, phh:AFB00_17295, dpc:A6048_17575, diz:CT688_03190, dpc:A6048_03300, dpc:A6048_17485